IMP biosynthesis via de novo pathway in Candidatus Providencia siddallii

Class: Purine metabolism. Proteins placed by automatic annotation (unreviewed entries).

Sub-pathway: IMP from 5-formamido-1-(5-phospho-D-ribosyl)imidazole-4-carboxamide
Step 1 of 1: IMP cyclohydrolase (EC 3.5.4.10); phosphoribosylaminoimidazolecarboxamide formyltransferase (EC 2.1.2.3). Genes: purH (SOFFGTOCOR_0616, A0A0M6W7Y4)
  IMP + H2O = 5-formamido-1-(5-phospho-D-ribosyl)imidazole-4-carboxamide [RHEA:18445]
  (6R)-10-formyltetrahydrofolate + 5-amino-1-(5-phospho-beta-D-ribosyl)imidazole-4-carboxamide = 5-formamido-1-(5-phospho-D-ribosyl)imidazole-4-carboxamide + (6S)-5,6,7,8-tetrahydrofolate [RHEA:22192]

Sub-pathway: N(1)-(5-phospho-D-ribosyl)glycinamide from 5-phospho-alpha-D-ribose 1-diphosphate
Step 1 of 2: amidophosphoribosyltransferase (EC 2.4.2.14). Genes: purF (SOFFGTOCOR_0488, A0A0M6W935)
  5-phospho-beta-D-ribosylamine + L-glutamate + diphosphate = 5-phospho-alpha-D-ribose 1-diphosphate + L-glutamine + H2O [RHEA:14905]
Step 2 of 2: phosphoribosylamine--glycine ligase (EC 6.3.4.13). Genes: purD (SOFFGTOCOR_0617, A0A0M6WAM7)
  5-phospho-beta-D-ribosylamine + glycine + ATP = N(1)-(5-phospho-beta-D-ribosyl)glycinamide + ADP + phosphate + H(+) [RHEA:17453]

Sub-pathway: N(2)-formyl-N(1)-(5-phospho-D-ribosyl)glycinamide from N(1)-(5-phospho-D-ribosyl)glycinamide (10-formyl THF route)
Step 1 of 1: phosphoribosylglycinamide formyltransferase 1 (EC 2.1.2.2). Genes: purN (SOFFGTOCOR_0407, A0A0M6W7L2)
  N(1)-(5-phospho-beta-D-ribosyl)glycinamide + (6R)-10-formyltetrahydrofolate = N(2)-formyl-N(1)-(5-phospho-beta-D-ribosyl)glycinamide + (6S)-5,6,7,8-tetrahydrofolate + H(+) [RHEA:15053]

Sub-pathway: 5-amino-1-(5-phospho-D-ribosyl)imidazole from N(2)-formyl-N(1)-(5-phospho-D-ribosyl)glycinamide
Step 1 of 2: phosphoribosylformylglycinamidine synthase (EC 6.3.5.3). Genes: purL (SOFFGTOCOR_0626, A0A0M6W7Z3)
  N(2)-formyl-N(1)-(5-phospho-beta-D-ribosyl)glycinamide + L-glutamine + ATP + H2O = 2-formamido-N(1)-(5-O-phospho-beta-D-ribosyl)acetamidine + L-glutamate + ADP + phosphate + H(+) [RHEA:17129]
Step 2 of 2: phosphoribosylformylglycinamidine cyclo-ligase (EC 6.3.3.1). Genes: purM (SOFFGTOCOR_0406, A0A0M6W8V2)
  2-formamido-N(1)-(5-O-phospho-beta-D-ribosyl)acetamidine + ATP = 5-amino-1-(5-phospho-beta-D-ribosyl)imidazole + ADP + phosphate + H(+) [RHEA:23032]

Sub-pathway: 5-amino-1-(5-phospho-D-ribosyl)imidazole-4-carboxylate from 5-amino-1-(5-phospho-D-ribosyl)imidazole (N5-CAIR route)
Step 2 of 2: 5-(carboxyamino)imidazole ribonucleotide mutase (EC 5.4.99.18). Genes: purE (SOFFGTOCOR_0146, A0A0M6W861)
  5-carboxyamino-1-(5-phospho-D-ribosyl)imidazole + H(+) = 5-amino-1-(5-phospho-D-ribosyl)imidazole-4-carboxylate [RHEA:13193]

Sub-pathway: 5-amino-1-(5-phospho-D-ribosyl)imidazole-4-carboxamide from 5-amino-1-(5-phospho-D-ribosyl)imidazole-4-carboxylate
Step 1 of 2: phosphoribosylaminoimidazolesuccinocarboxamide synthase (EC 6.3.2.6). Genes: purC (SOFFGTOCOR_0401, A0A0M6W7J9)
  5-amino-1-(5-phospho-D-ribosyl)imidazole-4-carboxylate + L-aspartate + ATP = (2S)-2-[5-amino-1-(5-phospho-beta-D-ribosyl)imidazole-4-carboxamido]succinate + ADP + phosphate + 2 H(+) [RHEA:22628]
Step 2 of 2: adenylosuccinate lyase (EC 4.3.2.2). Genes: purB (SOFFGTOCOR_0077, A0A0M6W6R9)
  N(6)-(1,2-dicarboxyethyl)-AMP = fumarate + AMP [RHEA:16853]
  (2S)-2-[5-amino-1-(5-phospho-beta-D-ribosyl)imidazole-4-carboxamido]succinate = 5-amino-1-(5-phospho-beta-D-ribosyl)imidazole-4-carboxamide + fumarate [RHEA:23920]
